# Protein biosynthesis > translation elongation > eEF2 mRNA-translocation factor activity > regulatory eEF2 diphthamide-modification > diphthamide synthetase (DPH6)

Organism: Zea mays
Source: MapMan bin assignment (MapMan store resource 537)

Genes assigned to this bin (1):
- LOC103627881 (diphthine--ammonia ligase)

Identifier: 17.4.2.2.6
Parent bin: Protein biosynthesis > translation elongation > eEF2 mRNA-translocation factor activity > regulatory eEF2 diphthamide-modification
